A KEGG organism pathway
Organism: Ovis canadensis (bighorn sheep) (Eukaryotes > Animals > Mammals > Artiodactyla)
Derived from the reference map by orthology, which does not show that the pathway is active here.
Only part of this genome's gene assignments is listed here.

## Interactions and regulation (reference wiring, genes placed by orthology)
- SHH inhibits PTCH1.
- TP53 has lost its interaction with CDKN1A, GADD45A/GADD45B, BAX, BAK1 and POLK.
- SMO activates SUFU.
- SUFU has lost its interaction with GLI1/GLI2/GLI3.
- GLI1/GLI2/GLI3 induces expression of BMP2/BMP4, HHIP, GLI1, PTCH1/PTCH2 and WNT2 group (WNT2, WNT2B, WNT4, WNT5A, WNT5B, WNT6, WNT10A, WNT10B, WNT11, WNT16, WNT1).
- WNT2 group activates FZD2 group (FZD2, FZD3, FZD4, FZD8, FZD5, FZD6, FZD7, FZD1, FZD10, FZD9).
- FZD2 group activates DVL1/DVL3/DVL2.
- DVL1/DVL3/DVL2 inhibits GSK3B.
- GSK3B inhibits CTNNB1.
- CTNNB1 activates TCF7.
- KIF7 binds SUFU.

## Genes
- WNT2 (138439319): wingless-type MMTV integration site family, member 2 [K00182]
- WNT2B (138446021): wingless-type MMTV integration site family, member 2 [K00182]
- WNT4 (138434427): wingless-type MMTV integration site family, member 4 [K00408]
- WNT5A (138424503): wingless-type MMTV integration site family, member 5 [K00444]
- WNT5B (138436066): wingless-type MMTV integration site family, member 5 [K00444]
- WNT6 (138432888): wingless-type MMTV integration site family, member 6 [K00445]
- WNT10A (138432887): wingless-type MMTV integration site family, member 10 [K01357]
- WNT10B (138438206): wingless-type MMTV integration site family, member 10 [K01357]
- WNT11 (138420003): wingless-type MMTV integration site family, member 11 [K01384]
- WNT16 (138439459): wingless-type MMTV integration site family, member 16 [K01558]
- APC2 (138441279): adenomatosis polyposis coli protein [K02085]
- APC (138443234): adenomatosis polyposis coli protein [K02085]
- CTNNB1 (138424209): catenin beta 1 [K02105]
- AXIN1 (138428695): axin 1 [K02157]
- BAX (138419063): apoptosis regulator BAX [K02159]
- FZD2 (138415258): frizzled 2 [K02235]
- FZD3 (138433666): frizzled 3 [K02329]
- DVL1 (138416564): segment polarity protein dishevelled [K02353]
- DVL3 (138435188): segment polarity protein dishevelled [K02353]
- DVL2 (138447490): segment polarity protein dishevelled [K02353]
- FZD4 (138427180): frizzled 4 [K02354]
- FZD8 (138416932): frizzled 5/8 [K02375]
- FZD5 (138434154): frizzled 5/8 [K02375]
- FZD6 (138445915): frizzled 6 [K02376]
- FZD7 (138432853): frizzled 1/7 [K02432]
- FZD1 (138439096): frizzled 1/7 [K02432]
- TCF7 (138441292): transcription factor 7 [K02620]
- FZD10 (138422280): frizzled 9/10 [K02842]
- FZD9 (138428705): frizzled 9/10 [K02842]
- GSK3B (138421119): glycogen synthase kinase 3 beta [K03083; EC 2.7.11.26]
- WNT1 (138438205): wingless-type MMTV integration site family, member 1 [K03209]
- POLK (138443271): DNA polymerase kappa [K03511; EC 2.7.7.7]
- AXIN2 (138414592): axin 2 [K04385]
- GADD45A (138425706): growth arrest and DNA-damage-inducible protein [K04402]
- GADD45B (138441104): growth arrest and DNA-damage-inducible protein [K04402]
- TP53 (138447469): tumor protein p53 [K04451]
- BMP4 (138444417): bone morphogenetic protein 4 [K04662]
- PTCH1 (138432558): patched 1 [K06225]
- SMO (138439491): smoothened [K06226]
- SUFU (138427507): suppressor of fused [K06229]
- GLI3 (138439433): zinc finger protein GLI3 [K06230]
- HHIP (138422190): hedgehog interacting protein [K06231]
- CDKN1A (138425505): cyclin-dependent kinase inhibitor 1A [K06625]
- PTCH2 (138421782): patched 2 [K11101]
- SHH (138438992): sonic hedgehog [K11988]
- BAK1 (138425733): Bcl-2 homologous antagonist/killer [K14021]
- GLI1 (138437485): zinc finger protein GLI1 [K16797]
- GLI2 (138432835): zinc finger protein GLI2 [K16798]
- KIF7 (138423896): kinesin family member 7 [K18806]
- BMP2 (138417554): bone morphogenetic protein 2 [K21283]

Name of this pathway: Basal cell carcinoma - Ovis canadensis (bighorn sheep)
KEGG pathway ocan05217
Class: Human Diseases > Cancer: specific types
